Pantothenate/CoA biosynthesis in Aegicerativicinus sediminis SM2-F

Genome GCF_015476115.1 (Bacteroidota); 8 of 13 orthologous groups present.

- PanB, Ketopantoate hydroxymethyltransferase (COG0413; EC 2.1.2.11): ISU00_RS17230 (WP_228851912.1, 272 aa)
- PanE, Ketopantoate reductase (COG1893; EC 1.1.1.169): ISU00_RS08680 (WP_228853669.1, 308 aa)
- PanD, Aspartate 1-decarboxylase (COG0853; EC 4.1.1.11): ISU00_RS08355 (WP_228853604.1, 116 aa)
- GadA, Aspartate 1-decarboxylase (COG0076; EC 4.1.1.11): ISU00_RS05520 (WP_228853050.1, 467 aa), ISU00_RS10510 (WP_228850616.1, 456 aa), ISU00_RS14740 (WP_228851437.1, 467 aa)
- PanC, Pantothenate synthetase (pantoate--beta-alanine ligase, AMP-forming) (COG0414; EC 6.3.2.1): ISU00_RS08350 (WP_228853603.1, 282 aa)
- CoaBC, Phosphopantothenoylcysteine synthetase (COG0452; EC 4.1.1.36;EC 6.3.2.5): ISU00_RS17550 (WP_228851973.1, 403 aa)
- CoaD, Phosphopantetheine adenylyltransferase (COG0669; EC 2.7.7.3): ISU00_RS11175 (WP_228850742.1, 151 aa)
- CoaE, Dephospho-CoA kinase (COG0237; EC 2.7.1.24): ISU00_RS17520 (WP_228851967.1, 193 aa)
Not found in this genome: aPPS (COG1701), CoaA (COG1072), PanK (COG5146), PoK (COG1829), CAB4 (COG1019)
